# Methane metabolism - Tetragenococcus koreensis
KEGG pathway tkr00680
Organism: Tetragenococcus koreensis (Prokaryotes > Bacteria > Bacilli > Tetragenococcus)
The steps and any description are KEGG's general ones. This genome's genes are matched to them by orthology.
Class: Metabolism > Energy metabolism

Methane is metabolized principally by methanotrophs and methanogens in the global carbon cycle. Methanotrophs consume methane as the only source of carbon, while methanogens produce methane as a metabolic byproduct. Methylotrophs, which are microorganisms that can obtain energy for growth by oxidizing one-carbon compounds, such as methanol and methane, are situated between methanotrophs and methanogens. Methanogens can obtain energy for growth by converting a limited number of substrates to methane under anaerobic conditions. Three types of methanogenic pathways are known: CO2 to methane, methanol to methane, and acetate to methane. Methanogens use 2-mercaptoethanesulfonate (CoM; coenzyme M) as the terminal methyl carrier in methanogenesis and have four enzymes for CoM biosynthesis. Coenzyme B-Coenzyme M heterodisulfide reductase (Hdr), requiring for the final reaction steps of methanogenic pathway, is divided into two types: cytoplasmic HdrABC in most methanogens and membrane-bound HdrED in Methanosarcina species. In methanotrophs and methyltrophs methane is oxidized to form formaldehyde, which is at the diverging point for further oxidation to CO2 for energy source and assimilation for biosynthesis. There are three pathways that convert formaldehyde to C2 or C3 compounds: serine pathway, ribulose monophosphate pathway, and xylulose monophosphate pathway. The first two pathways are found in prokaryotes and the third is found in yeast. As a special case of methylotrophs, various amines can be used as carbon sources in trimethylamine metabolism.

Serine biosynthesis, glycerate-3P => serine (module M00020, partly present)
1) 3-Phospho-D-glycerate => 3-Phosphonooxypyruvate. 3-Phospho-D-glycerate + NAD+ <=> 3-Phosphonooxypyruvate + NADH + H+ (R01513, EC 1.1.1.95). Catalysed by D-3-phosphoglycerate dehydrogenase / 2-oxoglutarate reductase: C7K43_10820, C7K43_06700.
2) 3-Phosphonooxypyruvate => O-Phospho-L-serine. O-Phospho-L-serine + 2-Oxoglutarate <=> 3-Phosphonooxypyruvate + L-Glutamate (R04173, EC 2.6.1.52). Catalysed by phosphoserine aminotransferase: C7K43_10815.
3) O-Phospho-L-serine => L-Serine. Reaction R00582. No gene is listed for this step.

Formaldehyde assimilation, ribulose monophosphate pathway (module M00345, partly present)
1) D-Ribulose 5-phosphate + Formaldehyde => D-arabino-Hex-3-ulose 6-phosphate. Reaction R05338. No gene is listed for this step.
2) D-arabino-Hex-3-ulose 6-phosphate => D-Fructose 6-phosphate. Reaction R05339. No gene is listed for this step.
3) D-Fructose 6-phosphate => D-Fructose 1,6-bisphosphate. ATP + D-Fructose 6-phosphate <=> ADP + D-Fructose 1,6-bisphosphate (R00756, EC 2.7.1.11). Catalysed by 6-phosphofructokinase 1: pfkA (C7K43_00820).
4) D-Fructose 1,6-bisphosphate <=> D-Glyceraldehyde 3-phosphate. D-Fructose 1,6-bisphosphate <=> Glycerone phosphate + D-Glyceraldehyde 3-phosphate (R01068, EC 4.1.2.13). Catalysed by fructose-bisphosphate aldolase, class I: C7K43_04500; fructose-bisphosphate aldolase, class II: fba (C7K43_06270), C7K43_11910, C7K43_12250.

Further reactions
- Glycine => L-Serine. 5,10-Methylenetetrahydrofolate + Glycine + H2O <=> Tetrahydrofolate + L-Serine (R00945, EC 2.1.2.1). Catalysed by glycine hydroxymethyltransferase: glyA (C7K43_09795).
- Hydroxypyruvate => D-Glycerate. D-Glycerate + NAD+ <=> Hydroxypyruvate + NADH + H+ (R01388, EC 1.1.1.29). Catalysed by glycerate dehydrogenase: C7K43_03330.
- 2-Phospho-D-glycerate <=> Phosphoenolpyruvate. 2-Phospho-D-glycerate <=> Phosphoenolpyruvate + H2O (R00658, EC 4.2.1.11). Catalysed by enolase 1/2/3: C7K43_05305.
- Acetate <=> Acetyl phosphate. ATP + Acetate <=> ADP + Acetyl phosphate (R00315, EC 2.7.2.1). Catalysed by acetate kinase: C7K43_09475.
- Acetyl phosphate <=> Acetyl-CoA. Acetyl-CoA + Orthophosphate <=> CoA + Acetyl phosphate (R00230, EC 2.3.1.8). Catalysed by phosphate acetyltransferase: pta (C7K43_05570).
- (2R)-3-Sulfolactate => 3-Sulfopyruvate. (2R)-3-Sulfolactate + NAD+ <=> 3-Sulfopyruvate + NADH + H+ (R07136, EC 1.1.1.337). Catalysed by L-2-hydroxycarboxylate dehydrogenase (NAD+): C7K43_11960.
- D-Fructose 1,6-bisphosphate => D-Fructose 6-phosphate. D-Fructose 1,6-bisphosphate + H2O <=> D-Fructose 6-phosphate + Orthophosphate (R00762, EC 3.1.3.11). Catalysed by fructose-1,6-bisphosphatase III: C7K43_10470.
- L-Serine => 5,10-Methylenetetrahydromethanopterin. L-Serine + 5,6,7,8-Tetrahydromethanopterin <=> 5,10-Methylenetetrahydromethanopterin + Glycine + H2O (R09099, EC 2.1.2.1). Catalysed by glycine hydroxymethyltransferase: glyA.
- 2-Phospho-D-glycerate <=> 3-Phospho-D-glycerate (R01518, EC 5.4.2.11). Catalysed by 2,3-bisphosphoglycerate-dependent phosphoglycerate mutase: C7K43_08005.
